L-tyrosine biosynthesis in Legionella nautarum

Class: Amino-acid biosynthesis. Proteins placed by automatic annotation (unreviewed entries).

Other members. Genes: tyrA (Lnau_2474, A0A0W0WKH1)
